Protoheme biosynthesis in Aequorivita lipolytica

Class: Porphyrin-containing compound metabolism. Proteins placed by automatic annotation (unreviewed entries).

Sub-pathway: protoheme from protoporphyrin-IX
Step 1 of 1: protoporphyrin ferrochelatase (EC 4.98.1.1); coproporphyrin ferrochelatase (EC 4.99.1.9). Genes: hemH (ESV24_04305, A0A5C6YTP8)
  heme b + 2 H(+) = protoporphyrin IX + Fe(2+) [RHEA:22584]
  Fe-coproporphyrin III + 2 H(+) = coproporphyrin III + Fe(2+) [RHEA:49572]
